Organism: Volvox carteri
Source: VcarteriCyc enzyme list, placed on PMN pathways by enzyme name (computationally predicted pathway/genome database)

Steps:
1. 2 glutathione + an oxidized glutaredoxin => glutathione disulfide + a reduced glutaredoxin (EC 1.8.4; spontaneous)
2. a protein with a disulfide bond + a reduced glutaredoxin => a protein with reduced L-cysteine residues + an oxidized glutaredoxin (EC 1.8.4)
   enzyme: glutaredoxin, encoded by Vocar.0003s0201

Genes (1): Vocar.0003s0201

The pathway described above is: glutathione-glutaredoxin redox reactions

Identifier: GLUT-REDOX-PWY
Pathway class: Reductant Biosynthesis
Evidence in the reference record: experimental

Summary (from the reference record of this pathway):
General background Thiols play several major roles in the cell; they help maintain the redox balance, keep a reduced environment, fight reactive oxygen and nitrogen species, and they are involved in the detoxification of many other toxins and stress-inducing factors (see glutathione-mediated detoxification ). In most organisms, the major thiol is the tripeptide glutathione (γ-Glu-Cys-Gly, known as GSH). Most of the glutathione pool is kept in its reduced form. For example, in E. coli, the ratio of reduced to oxidized glutathione is 200:1[PMID 11544348]. The functionality of GSH largely depends on its being in a reduced form. About this pathway Oxidative damage to proteins often results in the formation of mixed disulfides within the polypetides. A primary defense against this damage is mediated by the action of GSH-dependent thiol-disulfide oxidoreductases, also called thioltransferases and best known as glutaredoxins (Grx). These proteins reduce the protein disulfide groups back to their native form [PMID 9571241]. Functional glutaredoxins have been identified in poplar. In vitro assays have confirmed the ability of at least one poplar Grx to can transfer electrons to selected enzymes [PMID 12626113] and GSH and glutathione reductase are added to these reactions to maintain a pool of reduced glutaredoxin [PMID 14675753]. The glutaredoxins, which are oxidized during this process, are reduced back to active form with electrons that are donated by reduced GSH molecules. In this reaction, two molecules of the reduced form GSH are oxidized, condensing into the single molecule glutathione disulfide. The disulfide is reduced back into two individual GSH molecules by the action of the enzyme glutathione reductase. Protein structure determination experiments provide evidence that poplar Grx binds to GSH [PMID 12777768, 17460036]. Another redox cycle involving glutathione, which is found in eukaryotic organisms, is described in glutathione-peroxide redox reactions.
